UDP-β-L-arabinose biosynthesis I (from UDP-α-D-xylose)

Organism: Oryza nivara
Source: OnivaraCyc enzyme list, placed on PMN pathways by enzyme name (computationally predicted pathway/genome database)

Identifier: PWY-63
Synonyms: UDP-L-arabinose biosynthesis (de novo synthesis); UDP-L-arabinose biosynthesis I (from UDP-xylose)
Pathway class: UDP-sugar Biosynthesis
Part of: UDP-sugars interconversion
Linked pathways: UDP-α-D-xylose -> UDP-α-D-xylose biosynthesis
Evidence in the reference record: computational

Summary (from the reference record of this pathway):
General Information: L-Arabinose, the 4-epimer of D-xylose, is a monosaccharide found primarily in plants. It is mainly present in cell wall polymers such as pectic (rhamnogalacturonan I, rhamnogalacturonan II) and hemicellulosic (xylan, xyloglucan) components, as well as in the glycosyl-moieties of proteins such as arabinogalactan proteins and extensions [PMID 10517829, 10640355]. Although little is known of the incorporation of arabinose into these polymers or the contribution of the arabinosyl-substituents to the functions of the wall polymers, it has been demonstrated that arabinose-containing polymers are derived from UDP-L-arabinose, the activated sugar used by arabinosyltransferases. The formation of UDP-L-arabinose occurs via two routes: a) the de novo synthesis route (this pathway) involves the epimerisation of UDP-D-xylose by a UDP-D-xylose 4-epimerase, and b) a salvage pathway leading to the formation of UDP-L-arabinose from free arabinose (UDP-β-L-arabinose biosynthesis II (from β-L-arabinose)). Key Notes on the Enzymes: Few UDP-D-xylose 4-epimerases have been described in the literature although this enzymatic activity has been described for several plants [PMID 192218, 192219, 13821949, 5483919]. One has been purified from wheat germ extract. When the enzymatic activity of this enzyme was tested, the reversible conversion of UDP-L-arabinose (UDP-L-Ara) to UDP-D-xylose (UDP-D-Xyl) was achieved with an equilibrium constant of 1.25 [PMID 5483919]. More recently, the Arabidopsis thaliana MUR4 mutant was described which was shown to be affected in its ability to epimerize UDP-D-Xyl to UDP-L-Ara [PMID 10517829, 12566589]. Although the MUR4 protein was expressed in transgenic yeast cells and shown to possess UDP-D-xylose 4-epimerase activity, the corresponding enzyme has not yet been fully purified. Important Note: In cell wall the majority of arabinose is in a furanose, not pyranose, configuration.

Steps:
1. UDP-α-D-xylose <=> UDP-β-L-arabinopyranose (EC 5.1.3.5; UDP-ARABINOSE-4-EPIMERASE-RXN)
   enzyme: UDP-xylose 4-epimerase, encoded by ONIVA04G24490, ONIVA04G19330, ONIVA08G01770

Genes (3): ONIVA04G24490, ONIVA04G19330, ONIVA08G01770
